1795827.3 (emmamglass/ProbioticsAndWomensHealth): Exchange and demand reactions
Organism: Eikenella longinqua
49 reactions.

Boundary reactions, extracellular, both ways: Co2+; K+; Cl-; L-Histidine; 3-Oxalomalate; Fe2+; Mg; 2-Oxoglutarate; Tetrathionate; Pyridoxol; Oxaloacetate; L-Methionine; L-Proline; Citrulline; Thiamin; BIOT; PQQH2; Phosphate; Riboflavin; Ca2+; Mn2+; L-Leucine; Nicotinamide; L-Valine; PAN; Deoxyguanosine; L-Phenylalanine; L-Asparagine; Na+; methymenaquinol 7; H2O; H+; GLCN; Sulfite; L-Alanine; L-Arginine; L-Aspartate; L-Cysteine; L-Glutamine; L-Glutamate; Glycine; L-Isoleucine; L-Lysine; L-Serine; L-Threonine; L-Tryptophan; L-Tyrosine; D-Glucose.

Boundary reactions, cytosol, leaves the system: Biomass.